# Protein biosynthesis > organelle machinery > mitochondrial ribosome biogenesis > small ribosomal subunit proteome > component mS83

Organism: Beta vulgaris subsp. vulgaris
Source: MapMan bin assignment (MapMan store resource 534)

Genes assigned to this bin (1):
- bv_001800_qtmh

Identifier: 17.6.1.3.33
Parent bin: Protein biosynthesis > organelle machinery > mitochondrial ribosome biogenesis > small ribosomal subunit proteome
